Protein lipoylation via endogenous pathway in Streptomyces montanus

Class: Protein modification. Proteins placed by automatic annotation (unreviewed entries).

Sub-pathway: protein N(6)-(lipoyl)lysine from octanoyl-[acyl-carrier-protein]
Step 1 of 2: lipoyl(octanoyl) transferase (EC 2.3.1.181). Genes: lipB (FE633_28630, A0A5R9FG77), lipB (FE633_27995, A0A5R9FGR5)
  octanoyl-[ACP] + L-lysyl-[protein] = N(6)-octanoyl-L-lysyl-[protein] + holo-[ACP] + H(+) [RHEA:17665]
Step 2 of 2: lipoyl synthase (EC 2.8.1.8). Genes: lipA (FE633_28635, A0A5R9FMR5)
  [[Fe-S] cluster scaffold protein carrying a second [4Fe-4S](2+) cluster] + N(6)-octanoyl-L-lysyl-[protein] + 2 oxidized [2Fe-2S]-[ferredoxin] + 2 S-adenosyl-L-methionine + 4 H(+) = [[Fe-S] cluster scaffold protein] + N(6)-[(R)-dihydrolipoyl]-L-lysyl-[protein] + 4 Fe(3+) + 2 hydrogen sulfide + 2 5'-deoxyadenosine + 2 L-methionine + 2 reduced [2Fe-2S]-[ferredoxin] [RHEA:16585]
